# Protein export - Clostridioides difficile 630
KEGG pathway cdf03060
Organism: Clostridioides difficile 630 (Prokaryotes > Bacteria > Clostridia > Clostridioides)
The steps and any description are KEGG's general ones. This genome's genes are matched to them by orthology.
Class: Genetic Information Processing > Folding, sorting and degradation

[Genes]
* SecY (CD630_00900): Preprotein translocase SecY subunit [K03076]
* secE (CD630_00590): Preprotein translocase SecE subunit [K03073]
* secG (CD630_31691): Protein-export membrane protein SecG [K03075]
* CD630_28010: preprotein translocase, yajc subunit [K03210]
* oxaA1 (CD630_36780): Sporulation membrane protein SpoIIIJ [K03217]
* secA1 (CD630_01430): Protein translocase subunit SecA1 [K03070; EC 7.4.2.8]
* secA2 (CD630_27920): Protein translocase subunit secA 2 [K03070; EC 7.4.2.8]
* ffh (CD630_12520): Signal recognition particle protein [K03106; EC 3.6.5.4]
* ftsY (CD630_12510): signal recognition particle receptor [K03110]
* sip3 (CD630_13310): Signal peptidase I, S26A family [K03100; EC 3.4.21.89]
* sip2 (CD630_05540): Signal peptidase type I [K03100; EC 3.4.21.89]
* sip2A (CD630_05550): Signal peptidase type I [K03100; EC 3.4.21.89]
* CD630_19030: putative lipoprotein signal peptidase [K03101; EC 3.4.23.36]
* lspA (CD630_25970): Lipoprotein signal peptidase (Prolipoprotein signal peptidase) (Signal peptidase II) (SPase II) [K03101; EC 3.4.23.36]
